MapMan bin: Cell cycle organisation > DNA replication > elongation > DNA polymerase delta complex
Species: Trochodendron aralioides
Database: MapMan bin assignment (PLAZA 5.0)
Identifier: 13.2.3.2
Parent bin: Cell cycle organisation > DNA replication > elongation
Child terms with annotated genes: Cell cycle organisation > DNA replication > elongation > DNA polymerase delta complex > component POLD1 (1); Cell cycle organisation > DNA replication > elongation > DNA polymerase delta complex > component POLD2 (1); Cell cycle organisation > DNA replication > elongation > DNA polymerase delta complex > component POLD3 (3); Cell cycle organisation > DNA replication > elongation > DNA polymerase delta complex > component POLD4 (2)

Cell cycle organisation > DNA replication > elongation > DNA polymerase delta complex > component POLD1 (1):
TAR376G0128

Cell cycle organisation > DNA replication > elongation > DNA polymerase delta complex > component POLD2 (1):
- TAR623G1736

Cell cycle organisation > DNA replication > elongation > DNA polymerase delta complex > component POLD3 (3):
- TAR626G0804
- TAR627G0084
- TAR636G0392

Cell cycle organisation > DNA replication > elongation > DNA polymerase delta complex > component POLD4 (2):
TAR374G1160, TAR629G0465
